EMBL GEMs Coxiella burnetii RSA 493: Nucleotide Salvage Pathway
Organism: Coxiella burnetii RSA 493
68 reactions and 27 genes.
The model file names no subsystems; reactions are grouped by the subsystem or pathway that their identifiers have in BiGG, VMH, KEGG or MetaCyc, so a group may be only a fragment of its pathway.

1. Adenylate kinase (ADK1), EC 2.7.4.3
   AMP + ATP <-> 2 ADP  (cytosol)
   Genes: adk [NP_819490_1]

2. Adentylate kinase (GTP) (ADK3), EC 2.7.4.4
   AMP + GTP <-> ADP + GDP  (cytosol)
   Genes: adk [NP_819490_1]

3. Ap4A synthetase (AP4AS), EC 2.7.7
   2 ATP + H+ -> P1,P4-Bis(5'-adenosyl) tetraphosphate + Diphosphate  (cytosol)
   Genes: lysS [NP_819467_1]

4. Ap4A hydrolase (AP4AH), EC 3.6.1.41
   P1,P4-Bis(5'-adenosyl) tetraphosphate + H2O -> 2 ADP + 2 H+  (cytosol)
   Genes: apaH [NP_820962_1]

5. ATP amine hydrolysis (spontaneous) (ATPHs), EC 3.5.4.18
   ATP + H+ + H2O -> ITP + Ammonium  (cytosol)
   Genes: none (spontaneous)

6. Adentylate kinase (ITP) (ADK4)
   AMP + ITP <-> ADP + IDP  (cytosol)
   Genes: adk [NP_819490_1]

7. Nucleoside triphosphate pyrophosphorylase (itp) (NTPP9), EC 3.6.1.8
   H2O + ITP -> H+ + IMP + Diphosphate  (cytosol)
   Genes: CBU_0043 [NP_819098_1]

8. 5'-nucleotidase (IMP) (NTD11), EC 3.1.3.5
   H2O + IMP -> Inosine + Phosphate  (cytosol)
   Genes: surE [NP_820653_2]

9. Purine-nucleoside phosphorylase (Inosine) (PUNP5), EC 2.4.2.15
   Inosine + Phosphate <-> Hypoxanthine + Alpha-D-Ribose 1-phosphate  (cytosol)
   Genes: xapA [NP_819072_1]

10. Hypoxanthine phosphoribosyltransferase (Hypoxanthine) (HXPRT), EC 2.4.2.8
   Hypoxanthine + 5-Phospho-alpha-D-ribose 1-diphosphate -> IMP + Diphosphate  (cytosol)
   Genes: CBU_1074 [NP_820073_1]

11. Purine-nucleoside phosphorylase (Deoxyinosine) (PUNP6), EC 2.4.2.4
   Deoxyinosine + Phosphate <-> 2-Deoxy-D-ribose 1-phosphate + Hypoxanthine  (cytosol)
   Genes: xapA [NP_819072_1]

12. Purine-nucleoside phosphorylase (Deoxyadenosine) (PUNP2), EC 2.4.2.1
   Deoxyadenosine + Phosphate <-> 2-Deoxy-D-ribose 1-phosphate + Adenine  (cytosol)
   Genes: xapA [NP_819072_1]

13. Purine-nucleoside phosphorylase (Deoxyguanosine) (PUNP4), EC 2.4.2.4
   Deoxyguanosine + Phosphate <-> 2-Deoxy-D-ribose 1-phosphate + Guanine  (cytosol)
   Genes: xapA [NP_819072_1]

14. Guanine deaminase (GUAD), EC 3.5.4.3
   Guanine + H+ + H2O -> Ammonium + Xanthine  (cytosol)
   Genes: CBU_0415 [NP_819453_2] or CBU_1374 [NP_820363_1]

15. Purine-nucleoside phosphorylase (Xanthosine) (PUNP7), EC 2.4.2.1
   Phosphate + Xanthosine <-> Alpha-D-Ribose 1-phosphate + Xanthine  (cytosol)
   Genes: xapA [NP_819072_1]

16. Purine-nucleoside phosphorylase (Adenosine) (PUNP1), EC 2.4.2.1
   Adenosine + Phosphate <-> Adenine + Alpha-D-Ribose 1-phosphate  (cytosol)
   Genes: xapA [NP_819072_1]

17. Purine-nucleoside phosphorylase (Guanosine) (PUNP3), EC 2.4.2.15
   Guanosine + Phosphate <-> Guanine + Alpha-D-Ribose 1-phosphate  (cytosol)
   Genes: xapA [NP_819072_1]

18. Guanine phosphoribosyltransferase (GUAPRT), EC 2.4.2.8
   Guanine + 5-Phospho-alpha-D-ribose 1-diphosphate -> GMP + Diphosphate  (cytosol)
   Genes: CBU_1074 [NP_820073_1]

19. Guanylate kinase (GMP:ATP) (GK1), EC 2.7.4.8
   ATP + GMP <-> ADP + GDP  (cytosol)
   Genes: gmk [NP_819344_1]

20. 5'-nucleotidase (GMP) (NTD9), EC 3.1.3.5
   GMP + H2O -> Guanosine + Phosphate  (cytosol)
   Genes: surE [NP_820653_2]

21. Pyrimidine-nucleoside phosphorylase (uracil) (PYNP2r), EC 2.4.2.3
   Phosphate + Uridine <-> Alpha-D-Ribose 1-phosphate + Uracil  (cytosol)
   Genes: CBU_0735 [NP_819761_1]

22. Xanthine phosphoribosyltransferase (XPPT), EC 2.4.2.8
   5-Phospho-alpha-D-ribose 1-diphosphate + Xanthine -> Diphosphate + Xanthosine 5'-phosphate  (cytosol)

23. 5'-nucleotidase (XMP) (NTD10), EC 3.1.3.5
   H2O + Xanthosine 5'-phosphate -> Phosphate + Xanthosine  (cytosol)
   Genes: surE [NP_820653_2]

24. Cytosine deaminase (CSND), EC 3.5.4.1
   Cytosine + H+ + H2O -> Ammonium + Uracil  (cytosol)
   Genes: CBU_0622 [NP_819652_2]

25. Cytidylate kinase (CMP) (CYTK1), EC 2.7.4.25
   ATP + CMP <-> ADP + CDP  (cytosol)
   Genes: cmk [NP_819559_1]

26. Nucleoside-diphosphate kinase (ATP:CDP) (NDPK3), EC 2.7.4.6
   ATP + CDP <-> ADP + CTP  (cytosol)
   Genes: adk [NP_819490_1] or ndk [NP_820252_1]

27. Ribonucleoside-diphosphate reductase (CDP) (RNDR3), EC 1.17.4.1
   CDP + Reduced thioredoxin -> DCDP + H2O + Oxidized thioredoxin  (cytosol)
   Genes: trx [NP_821057_1] or (nrdA [NP_820536_1] and nrdB [NP_820537_1])

28. Cytidylate kinase (dCMP) (CYTK2), EC 2.7.4.25
   ATP + DCMP <-> ADP + DCDP  (cytosol)
   Genes: cmk [NP_819559_1]

29. Nucleoside-diphosphate kinase (ATP:dCDP) (NDPK7), EC 2.7.4.6
   ATP + DCDP <-> ADP + DCTP  (cytosol)
   Genes: adk [NP_819490_1] or ndk [NP_820252_1]

30. DCTP deaminase (DCTPD), EC 3.5.4.13
   DCTP + H+ + H2O -> DUTP + Ammonium  (cytosol)
   Genes: CBU_1688 [NP_820669_1]

31. DUTP diphosphatase (DUTPDP), EC 3.6.1.23
   DUTP + H2O -> DUMP + H+ + Diphosphate  (cytosol)
   Genes: dut [NP_819336_2]

32. 5'-nucleotidase (dUMP) (NTD1), EC 3.1.3.89
   DUMP + H2O -> Deoxyuridine + Phosphate  (cytosol)
   Genes: surE [NP_820653_2]

33. Deoxyuridine kinase (ATP:Deoxyuridine) (DURIK1), EC 2.7.1.21
   ATP + Deoxyuridine -> ADP + DUMP + H+  (cytosol)
   Genes: CBU_2069 [NP_821039_1]

34. Thymidylate synthase (TMDS), EC 2.1.1.45
   DUMP + 5,10-Methylenetetrahydrofolate -> 7,8-Dihydrofolate + DTMP  (cytosol)
   Genes: thyA [NP_820530_1]

35. DTMP kinase (DTMPK), EC 2.7.4.9
   ATP + DTMP <-> ADP + DTDP  (cytosol)
   Genes: tmk [NP_819533_3]

36. Nucleoside-diphosphate kinase (ATP:dTDP) (NDPK4), EC 2.7.4.6
   ATP + DTDP <-> ADP + DTTP  (cytosol)
   Genes: adk [NP_819490_1] or ndk [NP_820252_1]

37. 5'-nucleotidase (dTMP) (NTD5), EC 3.1.3.89
   DTMP + H2O -> Phosphate + Thymidine  (cytosol)
   Genes: surE [NP_820653_2]

38. Thymidine kinase (ATP:thymidine) (TMDK1), EC 2.7.1.21
   ATP + Thymidine -> ADP + DTMP + H+  (cytosol)
   Genes: CBU_2069 [NP_821039_1]

39. Uridylate kinase (dUMP) (URIDK2r), EC 2.7.4.9
   ATP + DUMP <-> ADP + DUDP  (cytosol)
   Genes: pyrH [NP_820373_1]

40. Nucleoside-diphosphate kinase (ATP:dUDP) (NDPK6), EC 2.7.4.6
   ATP + DUDP <-> ADP + DUTP  (cytosol)
   Genes: adk [NP_819490_1] or ndk [NP_820252_1]

41. Deoxyadenylate kinase (DADK), EC 2.7.4.3
   ATP + DAMP <-> ADP + DADP  (cytosol)
   Genes: adk [NP_819490_1] or CBU_1827 [NP_820806_2]

42. Nucleoside-diphosphate kinase (ATP:dADP) (NDPK8), EC 2.7.4.6
   ATP + DADP <-> ADP + DATP  (cytosol)
   Genes: adk [NP_819490_1] or ndk [NP_820252_1]

43. DATP amine hydrolysis (spontaneous) (DATPHs)
   DATP + H+ + H2O -> DITP + Ammonium  (cytosol)
   Genes: none (spontaneous)

44. Nucleoside triphosphate pyrophosphorylase (ditp) (NTPP10), EC 3.6.1.66
   DITP + H2O -> DIMP + H+ + Diphosphate  (cytosol)
   Genes: CBU_0043 [NP_819098_1]

45. 5'-nucleotidase (dIMP) (NTD12)
   DIMP + H2O -> Deoxyinosine + Phosphate  (cytosol)
   Genes: surE [NP_820653_2]

46. GTP amine hydrolysis (spontaneous) (GTPHs)
   GTP + H+ + H2O -> Ammonium + XTP  (cytosol)
   Genes: none (spontaneous)

47. Nucleoside triphosphate pyrophosphorylase (xtp) (NTPP11), EC 3.6.1.66
   H2O + XTP -> H+ + Diphosphate + Xanthosine 5'-phosphate  (cytosol)
   Genes: CBU_0043 [NP_819098_1]

48. Nucleoside-diphosphate kinase (ATP:GDP) (NDPK1), EC 2.7.4.6
   ATP + GDP <-> ADP + GTP  (cytosol)
   Genes: adk [NP_819490_1] or ndk [NP_820252_1]

49. Nucleoside-diphosphate kinase (ATP:UDP) (NDPK2), EC 2.7.4.6
   ATP + UDP <-> ADP + UTP  (cytosol)
   Genes: adk [NP_819490_1] or ndk [NP_820252_1]

50. Nicotinate-nucleotide adenylyltransferase (NNATr), EC 2.7.7.18
   ATP + H+ + Nicotinate D-ribonucleotide <-> Deamino-NAD+ + Diphosphate  (cytosol)
   Genes: nadD [NP_819587_2]

51. 5'-nucleotidase (dCMP) (NTD3), EC 3.1.3.89
   DCMP + H2O -> Deoxycytidine + Phosphate  (cytosol)
   Genes: surE [NP_820653_2]

52. 5'-nucleotidase (CMP) (NTD4), EC 3.1.3.91
   CMP + H2O -> Cytidine + Phosphate  (cytosol)
   Genes: surE [NP_820653_2]

53. Cytidine kinase (GTP) (CYTDK2), EC 2.7.1.48
   Cytidine + GTP -> CMP + GDP + H+  (cytosol)
   Genes: udk [NP_819890_1]

54. 5'-nucleotidase (dAMP) (NTD6), EC 3.1.3.89
   DAMP + H2O -> Deoxyadenosine + Phosphate  (cytosol)
   Genes: surE [NP_820653_2]

55. 5'-nucleotidase (AMP) (NTD7), EC 3.1.3.5
   AMP + H2O -> Adenosine + Phosphate  (cytosol)
   Genes: surE [NP_820653_2]

56. Adenosine kinase (ADNK1), EC 2.7.1.74
   Adenosine + ATP -> ADP + AMP + H+  (cytosol)
   Genes: adk [NP_819490_1]

57. Nucleoside triphosphate pyrophosphorylase (gtp) (NTPP2), EC 3.6.1.8
   GTP + H2O -> GMP + H+ + Diphosphate  (cytosol)
   Genes: mutT [NP_819198_1]

58. Nucleoside triphosphate tripolyhydrolase (NTPTP2)
   GTP + H2O -> Guanosine + Inorganic triphosphate  (cytosol)

59. Ribonucleoside-diphosphate reductase (ADP) (RNDR1), EC 1.17.4.1
   ADP + Reduced thioredoxin -> DADP + H2O + Oxidized thioredoxin  (cytosol)
   Genes: trx [NP_821057_1] or (nrdA [NP_820536_1] and nrdB [NP_820537_1])

60. Ribonucleoside-diphosphate reductase (GDP) (RNDR2), EC 1.17.4.1
   GDP + Reduced thioredoxin -> DGDP + H2O + Oxidized thioredoxin  (cytosol)
   Genes: trx [NP_821057_1] or (nrdA [NP_820536_1] and nrdB [NP_820537_1])

61. Deoxyguanylate kinase (dGMP:ATP) (DGK1), EC 2.7.4.8
   ATP + DGMP <-> ADP + DGDP  (cytosol)
   Genes: gmk [NP_819344_1]

62. Nucleoside-diphosphate kinase (ATP:dGDP) (NDPK5), EC 2.7.4.6
   ATP + DGDP <-> ADP + DGTP  (cytosol)
   Genes: adk [NP_819490_1] or ndk [NP_820252_1]

63. Nucleoside triphosphate pyrophosphorylase (dgtp) (NTPP1), EC 3.6.1.19
   DGTP + H2O -> DGMP + H+ + Diphosphate  (cytosol)
   Genes: mutT [NP_819198_1]

64. 5'-nucleotidase (dGMP) (NTD8), EC 3.1.3.89
   DGMP + H2O -> Deoxyguanosine + Phosphate  (cytosol)
   Genes: surE [NP_820653_2]

65. Ribonucleoside-diphosphate reductase (UDP) (RNDR4), EC 1.17.4.1
   Reduced thioredoxin + UDP -> DUDP + H2O + Oxidized thioredoxin  (cytosol)
   Genes: trx [NP_821057_1] or (nrdA [NP_820536_1] and nrdB [NP_820537_1])

66. 5'-nucleotidase (UMP) (NTD2), EC 3.1.3.5
   H2O + UMP -> Phosphate + Uridine  (cytosol)
   Genes: surE [NP_820653_2]

67. Uridine kinase (GTP:Uridine) (URIK2), EC 2.7.1.48
   GTP + Uridine -> GDP + H+ + UMP  (cytosol)
   Genes: udk [NP_819890_1]

68. UMP kinase (UMPK), EC 2.7.4.4
   ATP + UMP <-> ADP + UDP  (cytosol)
   Genes: cmk [NP_819559_1] or pyrH [NP_820373_1]

Genes: adk, apaH, lysS, CBU_0622, udk, cmk, CBU_1827, CBU_1688, gmk, tmk, CBU_2069, dut, CBU_0415, CBU_1374, CBU_1074, ndk, nadD, surE, mutT, CBU_0043, xapA, CBU_0735, trx, nrdA, nrdB, thyA, pyrH